Pathway: Glutathione metabolism - Providencia vermicola
KEGG pathway pvc00480
Organism: Providencia vermicola (Prokaryotes > Bacteria > Enterobacteria > Providencia)
The steps and any description are KEGG's general ones. This genome's genes are matched to them by orthology.
Class: Metabolism > Metabolism of other amino acids

## Glutathione biosynthesis, glutamate => glutathione (module M00118, complete in this genome)
Step 1: L-Glutamate => gamma-L-Glutamyl-L-cysteine. ATP + L-Glutamate + L-Cysteine <=> ADP + Orthophosphate + gamma-L-Glutamyl-L-cysteine (R00894, EC 6.3.2.2). Catalysed by glutamate---cysteine ligase: G3341_04400.
Step 2: gamma-L-Glutamyl-L-cysteine => Glutathione. ATP + gamma-L-Glutamyl-L-cysteine + Glycine <=> ADP + Orthophosphate + Glutathione (R00497, EC 6.3.2.3). Catalysed by glutathione synthase: gshB (G3341_04190).

## Further reactions
* 5-Oxoproline => L-Glutamate. ATP + 5-Oxoproline + 2 H2O <=> ADP + Orthophosphate + L-Glutamate (R00251, EC 3.5.2.9). Catalysed by 5-oxoprolinase (ATP-hydrolysing) subunit A: G3341_08335.
* NADPH + Glutathione disulfide => NADP+ + Glutathione. 2 Glutathione + NADP+ <=> Glutathione disulfide + NADPH + H+ (R00115, EC 1.8.1.7). Catalysed by glutathione reductase (NADPH): gorA (G3341_01435).
* Glutathione => Cys-Gly + L-Glutamate. Glutathione + H2O <=> Cys-Gly + L-Glutamate (R00494, EC 3.4.19.13). Catalysed by gamma-glutamyltranspeptidase / glutathione hydrolase: ggt (G3341_03385).
* Cys-Gly => Glycine + L-Cysteine. Cys-Gly + H2O <=> L-Cysteine + Glycine (R00899, EC 3.4.11.1, 3.4.11.2, 3.4.11.23, 3.4.13.-). Catalysed by leucyl aminopeptidase: pepA (G3341_17495); aminopeptidase N: pepN (G3341_14050); dipeptidase D: pepD (G3341_04315); PepB aminopeptidase: pepB (G3341_07330).
* Glutathione + L-Amino acid => (5-L-Glutamyl)-L-amino acid + Cys-Gly. Glutathione + L-Amino acid <=> Cys-Gly + (5-L-Glutamyl)-L-amino acid (R01262, EC 2.3.2.2). Catalysed by gamma-glutamyltranspeptidase / glutathione hydrolase: ggt.
* RX + Glutathione => R-S-Glutathione. RX + Glutathione <=> Halide + R-S-Glutathione (R03522, EC 2.5.1.18). Catalysed by glutathione S-transferase: G3341_02335, G3341_05735, G3341_11530, gstA (G3341_11660), G3341_13220, G3341_14465.
* R-S-Glutathione => R-S-Cysteinylglycine + L-Glutamate. R-S-Glutathione + H2O <=> R-S-Cysteinylglycine + L-Glutamate (R03916, EC 2.3.2.2). Catalysed by gamma-glutamyltranspeptidase / glutathione hydrolase: ggt.
* R-S-Cysteinylglycine => S-Substituted L-cysteine + Glycine. R-S-Cysteinylglycine + H2O <=> S-Substituted L-cysteine + Glycine (R04951, EC 3.4.11.1, 3.4.11.2, 3.4.11.23, 3.4.13.-). Catalysed by leucyl aminopeptidase: pepA; aminopeptidase N: pepN; dipeptidase D: pepD; PepB aminopeptidase: pepB.
* NADP+ => NADPH. Isocitrate + NADP+ <=> 2-Oxoglutarate + CO2 + NADPH + H+ (R00267, EC 1.1.1.42). Catalysed by isocitrate dehydrogenase: icd (G3341_09090).
* NADP+ => NADPH. 6-Phospho-D-gluconate + NADP+ <=> D-Ribulose 5-phosphate + CO2 + NADPH + H+ (R01528, EC 1.1.1.44). Catalysed by 6-phosphogluconate dehydrogenase: gnd (G3341_00885), gndA (G3341_14535).
* NADP+ => NADPH. beta-D-Glucose 6-phosphate + NADP+ <=> D-Glucono-1,5-lactone 6-phosphate + NADPH + H+ (R02736, EC 1.1.1.363, 1.1.1.49). Catalysed by glucose-6-phosphate 1-dehydrogenase: zwf (G3341_00890), zwf (G3341_10990).
* L-Ornithine => Putrescine. L-Ornithine <=> Putrescine + CO2 (R00670, EC 4.1.1.17). Catalysed by ornithine decarboxylase: G3341_02405.

## Modules complete in this genome
* Glutathione biosynthesis, glutamate => glutathione (M00118)
